MapMan bin: Protein biosynthesis > ribosome biogenesis > small ribosomal subunit (SSU) > SSU processome > pre-40S ribosomal subunit nuclear assembly > assembly factor (UTP11)
Species: Carica papaya
Database: MapMan bin assignment (PLAZA 5.0)
Identifier: 17.1.3.2.1.12
Parent bin: Protein biosynthesis > ribosome biogenesis > small ribosomal subunit (SSU) > SSU processome > pre-40S ribosomal subunit nuclear assembly

Genes assigned to this bin (1):
- Cpa.g.sc115.24
